# Terpenoid backbone biosynthesis - Streptomyces luomodiensis
KEGG pathway sluo00900
Organism: Streptomyces luomodiensis (Prokaryotes > Bacteria > Actinomycetota > Streptomyces)
Derived from the reference map by orthology, which does not show that the pathway is active here.
Class: Metabolism > Metabolism of terpenoids and polyketides

C5 isoprenoid biosynthesis, non-mevalonate pathway (module M00096, complete in this genome)
1) D-Glyceraldehyde 3-phosphate + Pyruvate <=> 1-Deoxy-D-xylulose 5-phosphate. Pyruvate + D-Glyceraldehyde 3-phosphate <=> 1-Deoxy-D-xylulose 5-phosphate + CO2 (R05636, EC 2.2.1.7). Catalysed by 1-deoxy-D-xylulose-5-phosphate synthase: dxs (PS467_03410), dxs (PS467_30755), dxs (PS467_33065).
2) 1-Deoxy-D-xylulose 5-phosphate => 2-C-Methyl-D-erythritol 4-phosphate. 2-C-Methyl-D-erythritol 4-phosphate + NADP+ <=> 1-Deoxy-D-xylulose 5-phosphate + NADPH + H+ (R05688, EC 1.1.1.267). Catalysed by 1-deoxy-D-xylulose-5-phosphate reductoisomerase: dxr (PS467_29630).
3) 2-C-Methyl-D-erythritol 4-phosphate => 4-(Cytidine 5'-diphospho)-2-C-methyl-D-erythritol. 2-C-Methyl-D-erythritol 4-phosphate + CTP <=> 4-(Cytidine 5'-diphospho)-2-C-methyl-D-erythritol + Diphosphate (R05633, EC 2.7.7.60). Catalysed by 2-C-methyl-D-erythritol 4-phosphate cytidylyltransferase: ispD (PS467_19420).
4) 4-(Cytidine 5'-diphospho)-2-C-methyl-D-erythritol => 2-Phospho-4-(cytidine 5'-diphospho)-2-C-methyl-D-erythritol. 4-(Cytidine 5'-diphospho)-2-C-methyl-D-erythritol + ATP <=> 2-Phospho-4-(cytidine 5'-diphospho)-2-C-methyl-D-erythritol + ADP (R05634, EC 2.7.1.148). Catalysed by 4-diphosphocytidyl-2-C-methyl-D-erythritol kinase: PS467_25555.
5) 2-Phospho-4-(cytidine 5'-diphospho)-2-C-methyl-D-erythritol => 2-C-Methyl-D-erythritol 2,4-cyclodiphosphate. 2-Phospho-4-(cytidine 5'-diphospho)-2-C-methyl-D-erythritol <=> 2-C-Methyl-D-erythritol 2,4-cyclodiphosphate + CMP (R05637, EC 4.6.1.12). Catalysed by 2-C-methyl-D-erythritol 2,4-cyclodiphosphate synthase: ispF (PS467_19415).
6) 2-C-Methyl-D-erythritol 2,4-cyclodiphosphate => 1-Hydroxy-2-methyl-2-butenyl 4-diphosphate. 2-C-Methyl-D-erythritol 2,4-cyclodiphosphate + 2 Reduced ferredoxin <=> 1-Hydroxy-2-methyl-2-butenyl 4-diphosphate + H2O + 2 Oxidized ferredoxin (R08689, EC 1.17.7.1). Catalysed by (E)-4-hydroxy-3-methylbut-2-enyl-diphosphate synthase: ispG (PS467_29640). Alternatively: 1-Hydroxy-2-methyl-2-butenyl 4-diphosphate + H2O + Oxidized flavodoxin <=> 2-C-Methyl-D-erythritol 2,4-cyclodiphosphate + Reduced flavodoxin (R10859, EC 1.17.7.3). Catalysed by (E)-4-hydroxy-3-methylbut-2-enyl-diphosphate synthase: ispG.
7) 1-Hydroxy-2-methyl-2-butenyl 4-diphosphate => Isopentenyl diphosphate. 1-Hydroxy-2-methyl-2-butenyl 4-diphosphate + 2 Reduced ferredoxin + 2 H+ <=> Isopentenyl diphosphate + 2 Oxidized ferredoxin + H2O (R05884, EC 1.17.7.4). Catalysed by 4-hydroxy-3-methylbut-2-en-1-yl diphosphate reductase: PS467_26485.
8) Isopentenyl diphosphate <=> Dimethylallyl diphosphate (R01123, EC 5.3.3.2). Catalysed by isopentenyl-diphosphate Delta-isomerase: idi (PS467_32930).

C10-C20 isoprenoid biosynthesis, bacteria (module M00364, complete in this genome)
1) Dimethylallyl diphosphate + Isopentenyl diphosphate => Geranyl diphosphate. Dimethylallyl diphosphate + Isopentenyl diphosphate <=> Diphosphate + Geranyl diphosphate (R01658, EC 2.5.1.1). Catalysed by geranylgeranyl diphosphate synthase, type I: PS467_06920, PS467_33045, PS467_36215, PS467_39045, PS467_40980.
2) Geranyl diphosphate + Isopentenyl diphosphate => trans,trans-Farnesyl diphosphate. Geranyl diphosphate + Isopentenyl diphosphate <=> Diphosphate + trans,trans-Farnesyl diphosphate (R02003, EC 2.5.1.10). Catalysed by geranylgeranyl diphosphate synthase, type I: PS467_06920, PS467_33045, PS467_36215, PS467_39045, PS467_40980.
3) trans,trans-Farnesyl diphosphate + Isopentenyl diphosphate => Geranylgeranyl diphosphate. trans,trans-Farnesyl diphosphate + Isopentenyl diphosphate <=> Diphosphate + Geranylgeranyl diphosphate (R02061, EC 2.5.1.29). Catalysed by geranylgeranyl diphosphate synthase, type I: PS467_06920, PS467_33045, PS467_36215, PS467_39045, PS467_40980.

Further reactions
* Acetyl-CoA <=> Acetoacetyl-CoA. 2 Acetyl-CoA <=> CoA + Acetoacetyl-CoA (R00238, EC 2.3.1.9). Catalysed by acetyl-CoA C-acetyltransferase: PS467_06810, PS467_17635, PS467_28190, PS467_32855, PS467_36020.
* trans-Anhydromevalonate 5-phosphate => Isopentenyl phosphate. trans-Anhydromevalonate 5-phosphate <=> Isopentenyl phosphate + CO2 (R12895, EC 4.1.1.126). Catalysed by flavin prenyltransferase: PS467_02275, PS467_02285, PS467_23385, PS467_32345, PS467_37455.
* Geranyl diphosphate + Isopentenyl diphosphate => 2-cis,6-trans-Farnesyl diphosphate. Geranyl diphosphate + Isopentenyl diphosphate <=> 2-cis,6-trans-Farnesyl diphosphate + Diphosphate (R08528, EC 2.5.1.68). Catalysed by short-chain Z-isoprenyl diphosphate synthase: PS467_26320.
* 1-Hydroxy-2-methyl-2-butenyl 4-diphosphate => Dimethylallyl diphosphate. Dimethylallyl diphosphate + 2 Oxidized ferredoxin + H2O <=> 1-Hydroxy-2-methyl-2-butenyl 4-diphosphate + 2 Reduced ferredoxin + 2 H+ (R08210, EC 1.17.7.4). Catalysed by 4-hydroxy-3-methylbut-2-en-1-yl diphosphate reductase: PS467_26485.
* trans,trans-Farnesyl diphosphate => di-trans,poly-cis-Undecaprenyl diphosphate. trans,trans-Farnesyl diphosphate + 8 Isopentenyl diphosphate <=> di-trans,poly-cis-Undecaprenyl diphosphate + 8 Diphosphate (R06447, EC 2.5.1.31). Catalysed by undecaprenyl diphosphate synthase: uppS (PS467_05400), PS467_14555.

Modules complete in this genome
* C10-C20 isoprenoid biosynthesis, bacteria (M00364)
* C10-C20 isoprenoid biosynthesis, archaea (M00365)
* C5 isoprenoid biosynthesis, non-mevalonate pathway (M00096)
